# Relb
Organism: Mus musculus (translated from human by orthology)
Identifier: Q04863
Protein name: Transcription factor RelB

Regulation collected from pathway and interaction resources:
- Nfkb2 (Nuclear factor NF-kappa-B p100 subunit) activates Relb [CancerCellMap, HINT, HPRD, InnateDB, IntAct, KEGG, Macrophage, NetPath, SIGNOR, SPIKE, Wang; PMID 11687592, 12709443, 14743216, 33961781, 35271311, 12505990, 17962807, 12927781, 16108830, 16551621, 17548614, 7925301, 15145317, 15218526, 15371334, 16285893, 16793322, 16970925, 17072322, 17072323, 17254973, 17561400, 9681829, 20126461, 19098713, 17145710]
- Chuk inhibits Relb [PhosphoPoint, PhosphoSite, SPIKE, Sparser, Wang, iPTMnet; PMID 25267645, 26999213, 14743216, 17145710]
- Sirt1 (NAD-dependent protein deacetylase sirtuin-1) inhibits Relb [InnateDB, SPIKE; PMID 21245135, 15152190, 18193389, 19408108]
- Gsk3b (Glycogen synthase kinase-3 beta) acts on Relb [PhosphoSite, REACH, RLIMS-P, Sparser, iPTMnet; PMID 21217772, 29358699, 32231133]
- Apex1 (DNA repair nuclease/redox regulator APEX1) activates Relb [SPIKE; PMID 19180539, 19737086]
- Ikbkb acts on Relb [PhosphoSite, REACH, Sparser, iPTMnet; PMID 25267645, 26999213]
- Prkdc (DNA-dependent protein kinase catalytic subunit) acts on Relb [PhosphoPoint, SPIKE; PMID 14743216, 17145710]
- Carm1 (Histone-arginine methyltransferase CARM1) activates Relb [SPIKE; PMID 15616592]
- Crebbp activates Relb [SPIKE; PMID 12789342]
- Kmt2a (Histone-lysine N-methyltransferase 2A) activates Relb [SPIKE; PMID 19219072]
- Kmt2b activates Relb [SPIKE; PMID 19219072]
- Kmt2d (Histone-lysine N-methyltransferase 2D) activates Relb [SPIKE; PMID 19219072]
- Signalling regulators without a cited paper, each inhibits Relb: Btrc, Map3k14 [Wang]
- Signalling regulators without a cited paper, each activates Relb: Cul1, Fbxl5, Fbxo15, Fbxo31, Fbxo6, Fbxw11, Skp1 [Wang]
- Esr1 (Estrogen receptor) represses transcription of Relb [GEREDB, HTRI, HTRIdb, DoRothEA confidence D; PMID 17369819, 19433448, 20034404]
- Nfkb1 (Nuclear factor NF-kappa-B p105 subunit) induces transcription of Relb [ARACNe-GTEx, ExTRI, GEREDB, NTNU.Curated, RegNetwork, TRED, DoRothEA confidence D; PMID 15596805, 17446175, 19020113]
- Fosl2 (Fos-related antigen 2) induces transcription of Relb [NTNU.Curated; PMID 15596805, 17446175]
- Jun (Transcription factor Jun) induces transcription of Relb [ExTRI, NTNU.Curated, RegNetwork, TRED, TRRUST, DoRothEA confidence A; PMID 15596805, 17446175]
- Arnt (Aryl hydrocarbon receptor nuclear translocator) induces transcription of Relb [TRRUST, DoRothEA confidence D; PMID 17900530]
- Fos (Protein c-Fos) induces transcription of Relb [NTNU.Curated, PAZAR, DoRothEA confidence D; PMID 15596805]
- Notch1 (Neurogenic locus notch homolog protein 1) induces transcription of Relb [TFactS; PMID 11591772]
- Rbpj (Recombining binding protein suppressor of hairless) induces transcription of Relb [TFactS; PMID 11591772]
- Rel induces transcription of Relb [ExTRI, NTNU.Curated; PMID 17446175]
- Relb (Transcription factor RelB) induces transcription of Relb [ExTRI, HOCOMOCO, JASPAR, ReMap, RegNetwork, TRED, DoRothEA confidence B; PMID 16551621]
- Phosphorylation at Ser451 by Ikbkb [PhosphoSite, REACH, Sparser; PMID 25267645, 26999213]; Chuk [PhosphoSite, Sparser; PMID 26999213]
- Phosphorylation at Ser552 by Gsk3b [PhosphoSite, REACH, RLIMS-P, Sparser; PMID 21217772, 29358699, 32231133]
- Binding partners, no direction known: Actl6a [NetPath, SPIKE, Wang; PMID 14743216, 17145710]; Bcl7a [CancerCellMap, HPRD, NetPath, SPIKE, Wang; PMID 14743216]; Daxx [BioGRID, InnateDB; PMID 16982744]; Hdac6 [CancerCellMap, HPRD, NetPath, SPIKE, Wang; PMID 14743216, 17145710]; Kpna2 [CancerCellMap, HPRD, NetPath, SPIKE, Wang; PMID 14743216, 17145710]; Kpna6 [CancerCellMap, HPRD, NetPath, SPIKE, Wang; PMID 14743216, 17145710]; Malt1 [BioGRID, HINT; PMID 21873235, 31961340]; Nfkb1 [CancerCellMap, HINT, HPRD, InnateDB, IntAct, Lit-BM-17, Macrophage, NetPath, SPIKE, Wang; PMID 14743216, 33961781, 35271311, 17962807, 18321863, 7925301, 9315679, 21988832, 22808155, 25609649, 12505990, 15145317, 15214841, 15371334, 17072323, 17561400, 7410453354, 9135156, 12709443, 17145710]; Nfkbia [HINT, IntAct, SPIKE; PMID 12820969, 14743216, 19020113, 33961781, 17145710]; Nfkbie [HINT, IntAct, SPIKE; PMID 14743216, 33961781, 17145710]; Rel [HINT, InnateDB; PMID 12657634, 33961781]; Rela [CancerCellMap, HINT, HPRD, InnateDB, IntAct, KEGG, Lit-BM-17, Macrophage, NetPath, SPIKE, Wang; PMID 14743216, 12657634, 15722553, 16951372, 19122653, 22808155, 33961781, 35271311, 25241761, 21884980, 10754326, 17561400, 17145710]; Relb [HINT, HPRD, NetPath; PMID 14743216, 17962807, 12709443]; Smarca4 [HPRD, NetPath, SPIKE, Wang; PMID 14743216, 17145710]; Smarcc1 [CancerCellMap, HINT, HPRD, NetPath, SPIKE, Wang; PMID 14743216, 33961781, 17145710]; Smarcd1 [HINT, SPIKE; PMID 14743216, 33961781, 17145710]; Smarcd2 [HINT, SPIKE; PMID 14743216, 33961781, 17145710]; Smarce1 [CancerCellMap, HPRD, NetPath, SPIKE, Wang; PMID 14743216]